MapMan bin: RNA processing > RNA export > TREX/THO ribonucleoparticle (RNP) trafficking complex > THO subcomplex > component THOC2/Tho2
Species: Marchantia polymorpha
Database: MapMan bin assignment (MapMan store resource 538)
Identifier: 16.3.2.1.2
Parent bin: RNA processing > RNA export > TREX/THO ribonucleoparticle (RNP) trafficking complex > THO subcomplex

Genes assigned to this bin (1):
- mapoly0001s0369
